D-galactose detoxification

Organism: Oryza glaberrima
Source: OglaberrimaCyc enzyme list, placed on PMN pathways by enzyme name (computationally predicted pathway/genome database)

Steps:
1. α-D-galactopyranose + ATP => H+ + α-D-galactose 1-phosphate + ADP (EC 2.7.1.6; GALACTOKIN-RXN)
   enzyme: galactokinase, encoded by ORGLA03G0367300
2. H+ + α-D-galactose 1-phosphate + UTP => UDP-α-D-galactose + diphosphate (EC 2.7.7.10, 2.7.7.64; UTPHEXPURIDYLYLTRANS-RXN)
   enzyme: UDP-galactose pyrophosphorylase, encoded by ORGLA07G0039000, ORGLA06G0220500
3. UDP-α-D-galactose <=> UDP-α-D-glucose (EC 5.1.3.2; UDPGLUCEPIM-RXN)
   enzyme: UDP-glucose 4-epimerase, encoded by ORGLA12G0092900, ORGLA09G0039300, ORGLA08G0111700, ORGLA05G0244800

Genes (7): ORGLA03G0367300, ORGLA07G0039000, ORGLA06G0220500, ORGLA12G0092900, ORGLA09G0039300, ORGLA08G0111700, ORGLA05G0244800

Identifier: PWY-3821
Synonyms: UDP-D-galatose biosynthesis (from D-galactose)
Pathway class: Detoxification
Linked pathways: UDP-α-D-glucose -> UDP-α-D-xylose biosynthesis -> sucrose biosynthesis I (from photosynthesis)
Evidence in the reference record: computational

Summary (from the reference record of this pathway):
Even at low concentrations, free galactose and its derivatives are toxic to plants. This has been shown to be due to the inhibition of incorporation of glucose into cellulose, which in turns results in an inhibition of elongation of growth. However the molecular basis galactose toxicity is unclear. Feeding inhibitory concentrations of external galactose to intact roots is linked to an increase in galactose-1-phosphate but a decrease of UDP-galactose. It was shown that galactose-1-phosphate can act as a competitive inhibitor of UTP:glucose-1-phosphate uridyl transferase thereby inhibiting the formation of UDP-glucose, a precursor of cellulose biosynthesis (note that it was subsequently argued that the concentration of galactose-1-phosphate used in the experiment is unlikely to be physiological [PMID 9225860]. Other studies using galactose-resistant cell lines offered UDP-galactose as the main toxic metabolite (resistant lines were characterized by increased levels of UDP-galactose-4-epimerase). Irrespective of the exact mode of toxicity, plants must exercise a tight control over the levels of free galactose and its phosphorylated derivatives. Although galactose degradation is often understood to occur via the transfer of the UDP moiety of UDP-glucose to galactose-1-phosphate to form UDP-galactose (Leloir pathway, see galactose degradation I (Leloir pathway)), the degradation of galactose has also been shown in plants to occur via the conversion of galactose-1-phosphate to UDP-galactose by an uridyltransferase using UTP as uridine diphosphate source. The uridylation of galactose-1-phosphate is followed by the epimerization of UDP-galactose into UDP-glucose which is thought to play a central role as 'branch point' metabolite (formation of glucose-1-phosphate for energy needs, synthesis of transportable sucrose, or cell-wall synthesis in developing seedlings).
